MapMan bin: Lipid metabolism > lipid degradation > triacylglycerol lipase activities > diacyl-/triacylglycerol lipase activities
Species: Carica papaya
Database: MapMan bin assignment (PLAZA 5.0)
Identifier: 5.7.1.2
Parent bin: Lipid metabolism > lipid degradation > triacylglycerol lipase activities
Child terms with annotated genes: Lipid metabolism > lipid degradation > triacylglycerol lipase activities > diacyl-/triacylglycerol lipase activities > lipase (Patatin/SDP) (1); Lipid metabolism > lipid degradation > triacylglycerol lipase activities > diacyl-/triacylglycerol lipase activities > lipase (LIP) (5); Lipid metabolism > lipid degradation > triacylglycerol lipase activities > diacyl-/triacylglycerol lipase activities > lipase (OBL) (4); Lipid metabolism > lipid degradation > triacylglycerol lipase activities > diacyl-/triacylglycerol lipase activities > lipase (ATGL) (1)

Lipid metabolism > lipid degradation > triacylglycerol lipase activities > diacyl-/triacylglycerol lipase activities > lipase (Patatin/SDP) (1):
Cpa.g.sc5.189

Lipid metabolism > lipid degradation > triacylglycerol lipase activities > diacyl-/triacylglycerol lipase activities > lipase (LIP) (5):
- Cpa.g.sc106.100
- Cpa.g.sc132.33
- Cpa.g.sc132.34
- Cpa.g.sc132.35
- Cpa.g.sc171.30

Lipid metabolism > lipid degradation > triacylglycerol lipase activities > diacyl-/triacylglycerol lipase activities > lipase (OBL) (4):
- Cpa.g.sc229.15
- Cpa.g.sc36.137
- Cpa.g.sc49.30
- Cpa.g.sc55.143

Lipid metabolism > lipid degradation > triacylglycerol lipase activities > diacyl-/triacylglycerol lipase activities > lipase (ATGL) (1):
- Cpa.g.sc2.5
